RNA biosynthesis > RNA polymerase II-dependent transcription > transcription elongation > SPT4-SPT5 transcription elongation complex > component SPT5
Lonicera japonica, MapMan bin assignment (PLAZA 5.0)

Identifier: 15.3.5.3.2
Parent bin: RNA biosynthesis > RNA polymerase II-dependent transcription > transcription elongation > SPT4-SPT5 transcription elongation complex

Genes assigned to this bin (1):
- Lj4C691T3
